Transport reactions in Ictalurus punctatus (part 9 of 20)
Subsystem of 7998 (GEMsforTrophicLevels), a genome-scale metabolic model of Ictalurus punctatus. It holds 3897 reactions and 695 genes.

- ATP [cytosol] + H2O [cytosol] + lauric acid [cytosol] -> ADP [cytosol] + H+ [cytosol] + lauric acid [extracellular] + Pi [cytosol]. HMR_0190, encoded by ENSIPUG00000001038 or ENSIPUG00000001906 or ENSIPUG00000002024 or ENSIPUG00000005621 or ENSIPUG00000006410 or ENSIPUG00000009886 or ENSIPUG00000011729 or ENSIPUG00000011745 or ENSIPUG00000013789 or ENSIPUG00000014223 or ENSIPUG00000017069 or ENSIPUG00000017504 or ENSIPUG00000020847 or ENSIPUG00000021729 or ENSIPUG00000023469 or ENSIPUG00000024526. PMID 16858612.
- lignocerate [extracellular] -> lignocerate [cytosol]. HMR_0330, encoded by ENSIPUG00000000053 or ENSIPUG00000001370 or ENSIPUG00000003359 or ENSIPUG00000003380 or ENSIPUG00000004406 or ENSIPUG00000005561 or ENSIPUG00000006790 or ENSIPUG00000009571 or ENSIPUG00000012439 or ENSIPUG00000018144 or ENSIPUG00000020449 or ENSIPUG00000020525 or ENSIPUG00000022325 or ENSIPUG00000023125 or ENSIPUG00000024061 or ENSIPUG00000024330 or ENSIPUG00000025055. PMID 12856180, 12883891, 11023036, 1554704, 18021224, 4553030, 793184, 8725559, 8781017, 12739169.
- ATP [cytosol] + H2O [cytosol] + lignocerate [cytosol] -> ADP [cytosol] + H+ [cytosol] + lignocerate [extracellular] + Pi [cytosol]. HMR_0335, encoded by ENSIPUG00000006410 or ENSIPUG00000017069. PMID 16858612.
- lignocerate [extracellular] + Na+ [extracellular] -> lignocerate [cytosol] + Na+ [cytosol]. HMR_8946 (EC 6.2.1.-), encoded by ENSIPUG00000003359 or ENSIPUG00000003380 or ENSIPUG00000006790 or ENSIPUG00000020449.
- ATP [cytosol] + CoA [cytosol] + lignocerate [extracellular] -> AMP [cytosol] + PPi [cytosol] + tetracosanoyl-CoA [cytosol]. Lignocerate Transport by FATP, encoded by ENSIPUG00000006790.
- tetracosanoyl-CoA [cytosol] <-> tetracosanoyl-CoA [peroxisome]. HMR_3019, encoded by ENSIPUG00000012423.
- ATP [cytosol] + H2O [cytosol] + tetracosanoyl-CoA [cytosol] -> ADP [cytosol] + H+ [cytosol] + Pi [cytosol] + tetracosanoyl-CoA [peroxisome]. Transport of Lignocericyl Coenzyme A from Cytosol to Peroxisome., encoded by ENSIPUG00000009556 and ENSIPUG00000012423. PMID 17039367, 11248239, 18854420.
- linoleate [extracellular] -> linoleate [cytosol]. HMR_0396, encoded by ENSIPUG00000000053 or ENSIPUG00000001370 or ENSIPUG00000003359 or ENSIPUG00000003380 or ENSIPUG00000004406 or ENSIPUG00000005561 or ENSIPUG00000006790 or ENSIPUG00000009571 or ENSIPUG00000012439 or ENSIPUG00000018144 or ENSIPUG00000020449 or ENSIPUG00000020525 or ENSIPUG00000022325 or ENSIPUG00000023125 or ENSIPUG00000024061 or ENSIPUG00000024330 or ENSIPUG00000025055. PMID 12883891, 12856180, 11023036, 1554704, 18021224, 4553030, 793184, 8725559, 8781017, 12739169.
- ATP [cytosol] + H2O [cytosol] + linoleate [cytosol] -> ADP [cytosol] + H+ [cytosol] + linoleate [extracellular] + Pi [cytosol]. HMR_0399, encoded by ENSIPUG00000006410 or ENSIPUG00000017069. PMID 16858612.
- ATP [cytosol] + CoA [cytosol] + linoleate [extracellular] -> AMP [cytosol] + linoleoyl-CoA [cytosol] + PPi [cytosol]. Uptake of Linoleic Acid, encoded by ENSIPUG00000020449. PMID 10518211, 20086080, 12856180.
- ATP [cytosol] + H2O [cytosol] + linoleoyl-CoA [cytosol] -> ADP [cytosol] + H+ [cytosol] + linoleoyl-CoA [peroxisome] + Pi [cytosol]. HMR_3013, encoded by ENSIPUG00000000367 or ENSIPUG00000009533 or ENSIPUG00000011661 or ENSIPUG00000011713 or ENSIPUG00000012200 or ENSIPUG00000012302 or ENSIPUG00000012423 or ENSIPUG00000013022 or ENSIPUG00000013218 or ENSIPUG00000014501 or ENSIPUG00000019496 or ENSIPUG00000019597. PMID 18619829.
- linoleoyl-CoA [cytosol] <-> linoleoyl-CoA [endoplasmic reticulum]. Transport Reaction (EC 2.3.1.15), no gene assigned. PMID 17466261.
- margaric acid [extracellular] -> margaric acid [cytosol]. HMR_0236, encoded by ENSIPUG00000000053 or ENSIPUG00000001370 or ENSIPUG00000003359 or ENSIPUG00000003380 or ENSIPUG00000004406 or ENSIPUG00000005561 or ENSIPUG00000006790 or ENSIPUG00000009571 or ENSIPUG00000012439 or ENSIPUG00000018144 or ENSIPUG00000020449 or ENSIPUG00000020525 or ENSIPUG00000022325 or ENSIPUG00000023125 or ENSIPUG00000024061 or ENSIPUG00000024330 or ENSIPUG00000025055.
- ATP [cytosol] + H2O [cytosol] + margaric acid [cytosol] -> ADP [cytosol] + H+ [cytosol] + margaric acid [extracellular] + Pi [cytosol]. HMR 0239, encoded by ENSIPUG00000006410 or ENSIPUG00000017069.
- mead acid [extracellular] -> mead acid [cytosol]. HMR 0304, encoded by ENSIPUG00000000053 or ENSIPUG00000001370 or ENSIPUG00000003359 or ENSIPUG00000003380 or ENSIPUG00000004406 or ENSIPUG00000005561 or ENSIPUG00000006790 or ENSIPUG00000009571 or ENSIPUG00000012439 or ENSIPUG00000018144 or ENSIPUG00000020449 or ENSIPUG00000020525 or ENSIPUG00000022325 or ENSIPUG00000023125 or ENSIPUG00000024061 or ENSIPUG00000024330 or ENSIPUG00000025055.
- ATP [cytosol] + H2O [cytosol] + mead acid [cytosol] -> ADP [cytosol] + H+ [cytosol] + mead acid [extracellular] + Pi [cytosol]. HMR 0307, encoded by ENSIPUG00000006410 or ENSIPUG00000017069.
- myristic acid [extracellular] -> myristic acid [cytosol]. HMR_0195, encoded by ENSIPUG00000000053 or ENSIPUG00000001370 or ENSIPUG00000003359 or ENSIPUG00000003380 or ENSIPUG00000004406 or ENSIPUG00000005561 or ENSIPUG00000006790 or ENSIPUG00000009571 or ENSIPUG00000012439 or ENSIPUG00000018144 or ENSIPUG00000020449 or ENSIPUG00000020525 or ENSIPUG00000022325 or ENSIPUG00000023125 or ENSIPUG00000024061 or ENSIPUG00000024330 or ENSIPUG00000025055. PMID 12856180, 12883891, 11023036, 1554704, 18021224, 4553030, 793184, 8725559, 8781017, 12739169.
- ATP [cytosol] + H2O [cytosol] + myristic acid [cytosol] -> ADP [cytosol] + H+ [cytosol] + myristic acid [extracellular] + Pi [cytosol]. HMR_0198, encoded by ENSIPUG00000006410 or ENSIPUG00000017069. PMID 16858612.
- ATP [cytosol] + CoA [cytosol] + myristic acid [extracellular] -> AMP [cytosol] + myristoyl-CoA [cytosol] + PPi [cytosol]. Uptake of Hexadecanoate, no gene assigned. PMID 10518211, 20086080, 12856180.
- SMCFA-blood-pool -> 0.125 butyrate + 0.125 decanoic acid + 0.125 heptylic acid + 0.125 hexanoic acid + 0.125 nonanoic acid + 0.125 octanoic acid + 0.125 undecylic acid + 0.125 valeric acid in the extracellular. HMR 0017, no gene assigned.
- decanoic acid [extracellular] <-> decanoic acid [cytosol]. HMR_0179, encoded by ENSIPUG00000000053 or ENSIPUG00000001370 or ENSIPUG00000003359 or ENSIPUG00000003380 or ENSIPUG00000004406 or ENSIPUG00000005561 or ENSIPUG00000006790 or ENSIPUG00000009571 or ENSIPUG00000012439 or ENSIPUG00000018144 or ENSIPUG00000020449 or ENSIPUG00000020525 or ENSIPUG00000022325 or ENSIPUG00000023125 or ENSIPUG00000024061 or ENSIPUG00000024330 or ENSIPUG00000025055. PMID 12856180, 12883891, 11023036, 1554704, 18021224, 4553030, 793184, 8725559, 8781017, 12739169.
- ATP [cytosol] + decanoic acid [cytosol] + H2O [cytosol] -> ADP [cytosol] + decanoic acid [extracellular] + H+ [cytosol] + Pi [cytosol]. ATP-Binding Cassette (ABC) Tcdb:3.A.1.211.1 (EC 1.3.1.27), encoded by ENSIPUG00000006410 or ENSIPUG00000017069. PMID 16858612.
- heptylic acid [extracellular] <-> heptylic acid [cytosol]. HMR 0170, encoded by ENSIPUG00000000053 or ENSIPUG00000001370 or ENSIPUG00000003359 or ENSIPUG00000003380 or ENSIPUG00000004406 or ENSIPUG00000005561 or ENSIPUG00000006790 or ENSIPUG00000009571 or ENSIPUG00000012439 or ENSIPUG00000018144 or ENSIPUG00000020449 or ENSIPUG00000020525 or ENSIPUG00000022325 or ENSIPUG00000023125 or ENSIPUG00000024061 or ENSIPUG00000024330 or ENSIPUG00000025055.
- hexanoic acid [extracellular] <-> hexanoic acid [cytosol]. HMR 0167, encoded by ENSIPUG00000000053 or ENSIPUG00000001370 or ENSIPUG00000003359 or ENSIPUG00000003380 or ENSIPUG00000004406 or ENSIPUG00000005561 or ENSIPUG00000006790 or ENSIPUG00000009571 or ENSIPUG00000012439 or ENSIPUG00000018144 or ENSIPUG00000020449 or ENSIPUG00000020525 or ENSIPUG00000022325 or ENSIPUG00000023125 or ENSIPUG00000024061 or ENSIPUG00000024330 or ENSIPUG00000025055.
- nonanoic acid [extracellular] <-> nonanoic acid [cytosol]. HMR 0176, encoded by ENSIPUG00000000053 or ENSIPUG00000001370 or ENSIPUG00000003359 or ENSIPUG00000003380 or ENSIPUG00000004406 or ENSIPUG00000005561 or ENSIPUG00000006790 or ENSIPUG00000009571 or ENSIPUG00000012439 or ENSIPUG00000018144 or ENSIPUG00000020449 or ENSIPUG00000020525 or ENSIPUG00000022325 or ENSIPUG00000023125 or ENSIPUG00000024061 or ENSIPUG00000024330 or ENSIPUG00000025055.
- octanoic acid [extracellular] <-> octanoic acid [cytosol]. HMR_0173, encoded by ENSIPUG00000000053 or ENSIPUG00000001370 or ENSIPUG00000003359 or ENSIPUG00000003380 or ENSIPUG00000004406 or ENSIPUG00000005561 or ENSIPUG00000006790 or ENSIPUG00000009571 or ENSIPUG00000012439 or ENSIPUG00000018144 or ENSIPUG00000020449 or ENSIPUG00000020525 or ENSIPUG00000022325 or ENSIPUG00000023125 or ENSIPUG00000024061 or ENSIPUG00000024330 or ENSIPUG00000025055.
- undecylic acid [extracellular] <-> undecylic acid [cytosol]. HMR 0183, encoded by ENSIPUG00000000053 or ENSIPUG00000001370 or ENSIPUG00000003359 or ENSIPUG00000003380 or ENSIPUG00000004406 or ENSIPUG00000005561 or ENSIPUG00000006790 or ENSIPUG00000009571 or ENSIPUG00000012439 or ENSIPUG00000018144 or ENSIPUG00000020449 or ENSIPUG00000020525 or ENSIPUG00000022325 or ENSIPUG00000023125 or ENSIPUG00000024061 or ENSIPUG00000024330 or ENSIPUG00000025055.
- valeric acid [extracellular] <-> valeric acid [cytosol]. HMR 0164, encoded by ENSIPUG00000000053 or ENSIPUG00000001370 or ENSIPUG00000003359 or ENSIPUG00000003380 or ENSIPUG00000004406 or ENSIPUG00000005561 or ENSIPUG00000006790 or ENSIPUG00000009571 or ENSIPUG00000012439 or ENSIPUG00000018144 or ENSIPUG00000020449 or ENSIPUG00000020525 or ENSIPUG00000022325 or ENSIPUG00000023125 or ENSIPUG00000024061 or ENSIPUG00000024330 or ENSIPUG00000025055.
- phytanic acid [extracellular] -> phytanic acid [cytosol]. HMR_0440, no gene assigned.
- phytanic acid [cytosol] -> phytanic acid [peroxisome]. HMR 3478, no gene assigned.
- ATP [cytosol] + bile-PC pool [cytosol] + H2O [cytosol] -> ADP [cytosol] + bile-PC pool [extracellular] + H+ [cytosol] + Pi [cytosol]. HMR_0470, encoded by ENSIPUG00000022776. PMID 12663868, 16622704, 17404808.
- glucosylceramide pool [cytosol] <-> glucosylceramide pool [extracellular]. HMR 0770, encoded by ENSIPUG00000005207.
- ATP [Golgi apparatus] + glucosylceramide pool [extracellular] + H2O [Golgi apparatus] -> ADP [Golgi apparatus] + glucosylceramide pool [Golgi apparatus] + H+ [Golgi apparatus] + Pi [Golgi apparatus]. Endocytosis of Glucosylceramide, no gene assigned.
- glucosylceramide pool [cytosol] <-> glucosylceramide pool [Golgi apparatus]. HMR_8146, encoded by ENSIPUG00000014574 or ENSIPUG00000018340.
- glucosylceramide pool [Golgi apparatus] -> glucosylceramide pool [extracellular]. Vesicle Transport of Glucosylceramide from Golgi to Extracellular, no gene assigned.
- ATP [lysosome] + glucosylceramide pool [extracellular] + H2O [lysosome] -> ADP [lysosome] + glucosylceramide pool [lysosome] + H+ [lysosome] + Pi [lysosome]. Endocytosis of Glucosylceramide, no gene assigned.
- glucosylceramide pool [cytosol] <-> glucosylceramide pool [lysosome]. HMR 0769, no gene assigned.
- sphingosine-1-phosphate [cytosol] <-> sphingosine-1-phosphate [extracellular]. HMR_0782, no gene assigned.
- leukotriene C4 [cytosol] -> leukotriene C4 [extracellular]. HMR_1082, encoded by ENSIPUG00000011260. PMID 2753893, 10064732.
- leukotriene E4 [cytosol] <-> leukotriene E4 [extracellular]. HMR_1086, encoded by ENSIPUG00000014359 or ENSIPUG00000019012 or ENSIPUG00000021152. PMID 12883891, 12856180, 11023036, 1554704, 18021224, 4553030, 793184, 8725559, 8781017, 12739169.
- D-lactate [extracellular] + H+ [extracellular] -> D-lactate [cytosol] + H+ [cytosol]. HMR_3858, encoded by ENSIPUG00000000700 or ENSIPUG00000001030 or ENSIPUG00000001384 or ENSIPUG00000004300 or ENSIPUG00000004419 or ENSIPUG00000005539 or ENSIPUG00000011838 or ENSIPUG00000012811 or ENSIPUG00000014470 or ENSIPUG00000023555 or ENSIPUG00000023559.
- D-lactate [cytosol] + H+ [cytosol] <-> D-lactate [mitochondria] + H+ [mitochondria]. HMR_8513, encoded by ENSIPUG00000001030 or ENSIPUG00000023555 or ENSIPUG00000023559.
- O2- [cytosol] <-> O2- [extracellular]. HMR_3959, no gene assigned.
- ATP + H2O -> ADP + H+ + Pi in the cytosol. HMR_3964, no gene assigned.
- pyridoxal [cytosol] <-> pyridoxal [extracellular]. HMR_4062, no gene assigned. PMID 14977409, 4469603.
- pyridoxal-phosphate [cytosol] <-> pyridoxal-phosphate [extracellular]. HMR_4063, no gene assigned. PMID 14977409.
- xanthurenate [cytosol] <-> xanthurenate [extracellular]. HMR_4249, no gene assigned. PMID 18124509, 6027578.
- methylimidazoleacetic acid [cytosol] <-> methylimidazoleacetic acid [extracellular]. HMR_4432, no gene assigned.
- adenine [cytosol] <-> adenine [extracellular]. HMR_4847, encoded by ENSIPUG00000011173 or ENSIPUG00000011209 or ENSIPUG00000021262. PMID 12838422, 168203, 3728675, 8438778, 12006583, 14747464, 16595656, 17187757, 17279066, 6778226, 7479738, 7419607, 1260500.
- NH3 [cytosol] <-> NH3 [extracellular]. HMR_4873, encoded by ENSIPUG00000021992. PMID 3888072.
- uracil [cytosol] <-> uracil [extracellular]. HMR_4882, encoded by ENSIPUG00000011173 or ENSIPUG00000011209 or ENSIPUG00000021262. PMID 12838422, 168203, 3728675, 8438778, 12006583, 14747464, 16595656, 17187757, 17279066, 6778226, 7479738, 7419607, 1260500.
- H2O [cytosol] <-> H2O [extracellular]. HMR_4885, encoded by ENSIPUG00000001986 or ENSIPUG00000004182 or ENSIPUG00000005340 or ENSIPUG00000005352 or ENSIPUG00000005359 or ENSIPUG00000005591 or ENSIPUG00000007332 or ENSIPUG00000007335 or ENSIPUG00000010885 or ENSIPUG00000011700 or ENSIPUG00000012906 or ENSIPUG00000013471 or ENSIPUG00000015039 or ENSIPUG00000016377 or ENSIPUG00000022509 or ENSIPUG00000023133. PMID 3888072, 4684694.
- O2 [cytosol] <-> O2 [extracellular]. HMR_4896, no gene assigned.
- 3 Na+ [extracellular] + Pi [extracellular] -> 3 Na+ [cytosol] + Pi [cytosol]. HMR_4910, encoded by ENSIPUG00000001309 or ENSIPUG00000010376 or ENSIPUG00000019972 or ENSIPUG00000020634 or ENSIPUG00000022490 or ENSIPUG00000023388. PMID 12750889, 12759754, 12806205, 12811560.
- 3 Na+ [extracellular] + 2 Pi [extracellular] -> 3 Na+ [cytosol] + 2 Pi [cytosol]. HMR_4911, encoded by ENSIPUG00000000271 or ENSIPUG00000022892.
- 2 Na+ [extracellular] + Pi [extracellular] -> 2 Na+ [cytosol] + Pi [cytosol]. HMR_4912, encoded by ENSIPUG00000000271 or ENSIPUG00000022892.
- CO2 [cytosol] <-> CO2 [extracellular]. HMR_4919, no gene assigned. PMID 3888072, 911815.
- 3 Na+ [extracellular] + succinate [extracellular] -> 3 Na+ [cytosol] + succinate [cytosol]. HMR_4938, encoded by ENSIPUG00000005823. PMID 12739168, 12915942.
- 2 Na+ [extracellular] + succinate [extracellular] -> 2 Na+ [cytosol] + succinate [cytosol]. HMR_4939, encoded by ENSIPUG00000008542 or ENSIPUG00000015653.
- UTP [cytosol] <-> UTP [extracellular]. HMR_4947, no gene assigned. PMID 179827, 9305892.
- acetaldehyde [cytosol] <-> acetaldehyde [extracellular]. HMR_4948, no gene assigned.
- urea [cytosol] <-> urea [extracellular]. HMR_4949, encoded by ENSIPUG00000004182 or ENSIPUG00000007332 or ENSIPUG00000019539 or ENSIPUG00000019611. PMID 10505683, 10747366, 11546670, 12571750, 12856182, 8514890, 9124577.
- H2O [cytosol] + urea [cytosol] <-> H2O [extracellular] + urea [extracellular]. HMR_8861, encoded by ENSIPUG00000019539 or ENSIPUG00000019611.
- nicotinamide [cytosol] <-> nicotinamide [extracellular]. HMR_4969, no gene assigned. PMID 17928533.
- thymine [cytosol] <-> thymine [extracellular]. HMR_4980, encoded by ENSIPUG00000011173 or ENSIPUG00000011209 or ENSIPUG00000021262. PMID 12838422, 168203, 3728675, 8438778, 12006583, 14747464, 16595656, 17187757, 17279066, 6778226, 7479738, 7419607, 1260500.
- guanine [cytosol] <-> guanine [extracellular]. HMR_4985, encoded by ENSIPUG00000011173 or ENSIPUG00000011209 or ENSIPUG00000021262. PMID 12838422, 168203, 3728675, 8438778, 12006583, 14747464, 16595656, 17187757, 17279066, 6778226, 7479738, 7419607, 1260500.
- H2S [cytosol] <-> H2S [extracellular]. HMR_4990, no gene assigned.
- pyridoxine [cytosol] <-> pyridoxine [extracellular]. HMR_4993, no gene assigned. PMID 14977409.
- spermidine [cytosol] <-> spermidine [extracellular]. HMR_4994, encoded by ENSIPUG00000019012 or ENSIPUG00000021152. PMID 1526979.
- glucosamine [extracellular] -> glucosamine [cytosol]. HMR_4996, encoded by ENSIPUG00000007086 or ENSIPUG00000019585 or ENSIPUG00000020722 or ENSIPUG00000023611. PMID 12750891.
- histamine [cytosol] <-> histamine [extracellular]. HMR_4999, encoded by ENSIPUG00000019012 or ENSIPUG00000020774 or ENSIPUG00000021152. PMID 12883891.
- histamine + SAM -> H+ + SAH + N-methylhistamine in the extracellular. S-Adenosyl-L-Methionine:Histamine N-Tele-Methyltransferase, Extracellular, encoded by ENSIPUG00000009871 or ENSIPUG00000020678. PMID 12358773.
- N-methylhistamine [cytosol] <-> N-methylhistamine [extracellular]. Facilitated Diffusion Through Uniport Oct1 into Extracellular Space (EC 3.6.3.44), encoded by ENSIPUG00000019012 or ENSIPUG00000021152. PMID 12883891, 16648665.
- ethanol [cytosol] <-> ethanol [extracellular]. HMR_5000, no gene assigned.
- ribitol [cytosol] <-> ribitol [extracellular]. HMR_5002, no gene assigned. PMID 15234337.
- bilirubin [extracellular] + Na+ [extracellular] -> bilirubin [cytosol] + Na+ [cytosol]. HMR_5005, encoded by ENSIPUG00000002417. PMID 11023036, 1554704, 18021224, 4553030, 8725559.
- bilirubin [cytosol] <-> bilirubin [endoplasmic reticulum]. HMR_4765, no gene assigned. PMID 12883891, 12856180, 11023036, 1554704, 18021224, 4553030, 793184, 8725559, 8781017, 12739169.
- bilirubin [cytosol] + Na+ [cytosol] <-> bilirubin [endoplasmic reticulum] + Na+ [endoplasmic reticulum]. HMR_5004, encoded by ENSIPUG00000002417. PMID 11023036, 1554704, 18021224, 4553030, 8725559.
- NO [cytosol] <-> NO [extracellular]. HMR_5009, no gene assigned.
- pyridoxamine [cytosol] <-> pyridoxamine [extracellular]. HMR_5010, no gene assigned. PMID 14977409.
- methylglyoxal [cytosol] <-> methylglyoxal [extracellular]. HMR_5011, no gene assigned.
- D-3-amino-isobutanoate [cytosol] -> D-3-amino-isobutanoate [extracellular]. HMR_5020, no gene assigned.
- NH4+ [cytosol] <-> NH4+ [extracellular]. HMR_5023, encoded by ENSIPUG00000021992.
- albumin [cytosol] <-> albumin [extracellular]. HMR_5198, no gene assigned. PMID 15843442, 2396980, 3578517, 9160046.
- albumin [extracellular] -> albumin [lysosome]. HMR_5197, no gene assigned. PMID 15843442, 2396980, 3578517, 9160046.
- antichymotrypsin [cytosol] <-> antichymotrypsin [extracellular]. HMR_5200, no gene assigned.
- antichymotrypsin [extracellular] -> antichymotrypsin [lysosome]. HMR_5199, no gene assigned.
- antitrypsin [cytosol] <-> antitrypsin [extracellular]. HMR_5202, no gene assigned. PMID 12023832, 15843442, 2396980, 3578517, 7544533, 9160046.
- antitrypsin [extracellular] -> antitrypsin [lysosome]. HMR_5201, no gene assigned. PMID 12023832, 15843442, 2396980, 3578517, 7544533, 9160046.
- apoA1 [cytosol] <-> apoA1 [extracellular]. HMR_5206, no gene assigned. PMID 15976321, 16680030.
- apoA1 [extracellular] -> apoA1 [lysosome]. HMR_5204, no gene assigned. PMID 12006608.
- fibrinogen [cytosol] <-> fibrinogen [extracellular]. HMR_5213, no gene assigned. PMID 10766195, 11460506, 18676163, 2695254.
- fibrinogen [extracellular] -> fibrinogen [lysosome]. HMR_5212, no gene assigned. PMID 10766195, 11460506, 18676163, 2695254.
- haptoglobin [cytosol] <-> haptoglobin [extracellular]. HMR_5215, no gene assigned.
- haptoglobin [extracellular] -> haptoglobin [lysosome]. HMR_5214, no gene assigned.
- plasminogen [cytosol] <-> plasminogen [extracellular]. HMR_5216, no gene assigned.
- plasminogen [extracellular] -> plasminogen [lysosome]. HMR_5217, no gene assigned.
- prothrombin [cytosol] <-> prothrombin [extracellular]. HMR_5219, no gene assigned.
- prothrombin [extracellular] -> prothrombin [lysosome]. HMR_5218, no gene assigned.
- [apotransferin] [cytosol] <-> [apotransferin] [extracellular]. HMR_5221, no gene assigned.
- [apotransferin] [extracellular] -> [apotransferin] [lysosome]. HMR_5220, no gene assigned.
- LPL [cytosol] <-> LPL [extracellular]. HMR_5231, no gene assigned.
- HDL remnant [extracellular] -> HDL remnant [lysosome]. HMR_5232, no gene assigned.
- HDL [endoplasmic reticulum] -> HDL [extracellular]. HMR_5236, no gene assigned.
- LDL remnant [extracellular] -> LDL remnant [lysosome]. HMR_5237, no gene assigned.
- LDL [endoplasmic reticulum] -> LDL [extracellular]. HMR_5240, no gene assigned.
- ATP [cytosol] + H2O [cytosol] + K+ [extracellular] + Na+ [cytosol] -> ADP [cytosol] + H+ [cytosol] + K+ [cytosol] + Na+ [extracellular] + Pi [cytosol]. HMR_5295 (EC 3.6.3.9), encoded by (ENSIPUG00000018863 and ENSIPUG00000019160) or ((ENSIPUG00000007277 or ENSIPUG00000007349 or ENSIPUG00000007416 or ENSIPUG00000007484 or ENSIPUG00000007549 or ENSIPUG00000023616) and ENSIPUG00000019160) or ((ENSIPUG00000004548 or ENSIPUG00000022165) and (ENSIPUG00000004875 or ENSIPUG00000005589 or ENSIPUG00000009394 or ENSIPUG00000012098 or ENSIPUG00000014089 or ENSIPUG00000016821 or ENSIPUG00000020465)) or ((ENSIPUG00000004875 or ENSIPUG00000005589 or ENSIPUG00000009394 or ENSIPUG00000012098 or ENSIPUG00000014089 or ENSIPUG00000016821 or ENSIPUG00000020465) and ENSIPUG00000020493) or (ENSIPUG00000018863 and ENSIPUG00000020493) or ((ENSIPUG00000007277 or ENSIPUG00000007349 or ENSIPUG00000007416 or ENSIPUG00000007484 or ENSIPUG00000007549 or ENSIPUG00000023616) and (ENSIPUG00000009292 or ENSIPUG00000009526)) or ((ENSIPUG00000007277 or ENSIPUG00000007349 or ENSIPUG00000007416 or ENSIPUG00000007484 or ENSIPUG00000007549 or ENSIPUG00000023616) and (ENSIPUG00000004548 or ENSIPUG00000022165)) or ((ENSIPUG00000007277 or ENSIPUG00000007349 or ENSIPUG00000007416 or ENSIPUG00000007484 or ENSIPUG00000007549 or ENSIPUG00000023616) and ENSIPUG00000020493) or ((ENSIPUG00000009292 or ENSIPUG00000009526) and ENSIPUG00000018863) or ((ENSIPUG00000004548 or ENSIPUG00000022165) and ENSIPUG00000018863) or ((ENSIPUG00000004875 or ENSIPUG00000005589 or ENSIPUG00000009394 or ENSIPUG00000012098 or ENSIPUG00000014089 or ENSIPUG00000016821 or ENSIPUG00000020465) and ENSIPUG00000019160) or ((ENSIPUG00000004875 or ENSIPUG00000005589 or ENSIPUG00000009394 or ENSIPUG00000012098 or ENSIPUG00000014089 or ENSIPUG00000016821 or ENSIPUG00000020465) and (ENSIPUG00000009292 or ENSIPUG00000009526)) or ENSIPUG00000004548 or ENSIPUG00000009292 or ENSIPUG00000009526 or ENSIPUG00000019160 or ENSIPUG00000020493 or ENSIPUG00000022165. PMID 2835623, 6258180.
- methanol [cytosol] <-> methanol [extracellular]. HMR_5296, no gene assigned.
- ATP [cytosol] <-> ATP [extracellular]. HMR_5303, no gene assigned. PMID 10913128, 11147574, 11557556, 12269403, 14613890, 15210701, 15958381, 17124168, 179827, 18697206, 3031070, 3244197, 9305892.
- H+ [extracellular] + Pi [extracellular] -> H+ [cytosol] + Pi [cytosol]. HMR_5413, encoded by ENSIPUG00000000271 or ENSIPUG00000022892.
- ATP [cytosol] + H2O [cytosol] + 2 K+ [extracellular] + 3 Na+ [cytosol] -> ADP [cytosol] + H+ [cytosol] + 2 K+ [cytosol] + 3 Na+ [extracellular] + Pi [cytosol]. HMR_5429, encoded by (ENSIPUG00000018863 and ENSIPUG00000019160) or ((ENSIPUG00000007277 or ENSIPUG00000007349 or ENSIPUG00000007416 or ENSIPUG00000007484 or ENSIPUG00000007549 or ENSIPUG00000023616) and ENSIPUG00000019160) or ((ENSIPUG00000004548 or ENSIPUG00000022165) and (ENSIPUG00000004875 or ENSIPUG00000005589 or ENSIPUG00000009394 or ENSIPUG00000012098 or ENSIPUG00000014089 or ENSIPUG00000016821 or ENSIPUG00000020465)) or ((ENSIPUG00000004875 or ENSIPUG00000005589 or ENSIPUG00000009394 or ENSIPUG00000012098 or ENSIPUG00000014089 or ENSIPUG00000016821 or ENSIPUG00000020465) and ENSIPUG00000020493) or (ENSIPUG00000018863 and ENSIPUG00000020493) or ((ENSIPUG00000007277 or ENSIPUG00000007349 or ENSIPUG00000007416 or ENSIPUG00000007484 or ENSIPUG00000007549 or ENSIPUG00000023616) and (ENSIPUG00000009292 or ENSIPUG00000009526)) or ((ENSIPUG00000007277 or ENSIPUG00000007349 or ENSIPUG00000007416 or ENSIPUG00000007484 or ENSIPUG00000007549 or ENSIPUG00000023616) and (ENSIPUG00000004548 or ENSIPUG00000022165)) or ((ENSIPUG00000007277 or ENSIPUG00000007349 or ENSIPUG00000007416 or ENSIPUG00000007484 or ENSIPUG00000007549 or ENSIPUG00000023616) and ENSIPUG00000020493) or ((ENSIPUG00000009292 or ENSIPUG00000009526) and ENSIPUG00000018863) or ((ENSIPUG00000004548 or ENSIPUG00000022165) and ENSIPUG00000018863) or ((ENSIPUG00000004875 or ENSIPUG00000005589 or ENSIPUG00000009394 or ENSIPUG00000012098 or ENSIPUG00000014089 or ENSIPUG00000016821 or ENSIPUG00000020465) and ENSIPUG00000019160) or ((ENSIPUG00000004875 or ENSIPUG00000005589 or ENSIPUG00000009394 or ENSIPUG00000012098 or ENSIPUG00000014089 or ENSIPUG00000016821 or ENSIPUG00000020465) and (ENSIPUG00000009292 or ENSIPUG00000009526)) or ENSIPUG00000004548 or ENSIPUG00000009292 or ENSIPUG00000009526 or ENSIPUG00000019160 or ENSIPUG00000020493 or ENSIPUG00000022165.
- H+ [cytosol] + Na+ [extracellular] -> H+ [extracellular] + Na+ [cytosol]. HMR_5430, encoded by ENSIPUG00000004858 or ENSIPUG00000008503 or ENSIPUG00000017666 or ENSIPUG00000022329 or ENSIPUG00000023185.
- K+ [cytosol] -> K+ [extracellular]. HMR_5433, encoded by (ENSIPUG00000006033 and ENSIPUG00000006065) or (ENSIPUG00000005009 and ENSIPUG00000006065) or ((ENSIPUG00000004801 or ENSIPUG00000011235) and ENSIPUG00000006033) or ((ENSIPUG00000004801 or ENSIPUG00000011235) and ENSIPUG00000005009).
- 2 Na+ [extracellular] + taurolithocholate [extracellular] -> 2 Na+ [cytosol] + taurolithocholate [cytosol]. HMR_5435, encoded by ENSIPUG00000019309 or ENSIPUG00000020200 or ENSIPUG00000023801. PMID 11076396, 11819755, 17404808, 6384004.
- taurolithocholate [cytosol] <-> taurolithocholate [peroxisome]. Transprot of Taurolithocholate, Peroxisomal, no gene assigned.
- glycolithocholate [extracellular] + 2 Na+ [extracellular] -> glycolithocholate [cytosol] + 2 Na+ [cytosol]. HMR_5436, encoded by ENSIPUG00000019309 or ENSIPUG00000020200 or ENSIPUG00000023801. PMID 11076396, 11819755, 17404808, 6384004.
- 2 Na+ [extracellular] + tauroursodeoxycholate [extracellular] -> 2 Na+ [cytosol] + tauroursodeoxycholate [cytosol]. HMR_5437, encoded by ENSIPUG00000019309 or ENSIPUG00000020200 or ENSIPUG00000023801. PMID 11076396, 11819755, 17404808, 6384004.
- glycoursodeoxycholate [extracellular] + 2 Na+ [extracellular] -> glycoursodeoxycholate [cytosol] + 2 Na+ [cytosol]. HMR_5438, encoded by ENSIPUG00000019309 or ENSIPUG00000020200 or ENSIPUG00000023801. PMID 11076396, 11819755, 17404808, 6384004.
- bilirubin [extracellular] -> bilirubin [cytosol]. HMR_5440, no gene assigned. PMID 12883891, 12856180, 11023036, 1554704, 18021224, 4553030, 793184, 8725559, 8781017, 12739169.
- ATP [cytosol] + glutathionyl-leukotriene C4 [cytosol] + H2O [cytosol] -> ADP [cytosol] + glutathionyl-leukotriene C4 [extracellular] + H+ [cytosol] + Pi [cytosol]. HMR_5443, encoded by ENSIPUG00000013413.
- ATP [cytosol] + H2O [cytosol] + S-glutathionyl-2-4-dinitrobenzene [cytosol] -> ADP [cytosol] + H+ [cytosol] + Pi [cytosol] + S-glutathionyl-2-4-dinitrobenzene [extracellular]. HMR_5444, encoded by ENSIPUG00000013413.
- ATP [cytosol] + H2O [cytosol] + S-glutathionyl-ethacrynic acid [cytosol] -> ADP [cytosol] + H+ [cytosol] + Pi [cytosol] + S-glutathionyl-ethacrynic acid [extracellular]. HMR_5445, encoded by ENSIPUG00000013413.
- citrate [extracellular] + H+ [extracellular] -> citrate [cytosol] + H+ [cytosol]. HMR_5993, no gene assigned.
- citrate [extracellular] + Na+ [extracellular] -> citrate [cytosol] + Na+ [cytosol]. HMR_5994, encoded by ENSIPUG00000004243 or ENSIPUG00000008542 or ENSIPUG00000009531 or ENSIPUG00000015653.
- citrate [extracellular] + 2 Na+ [extracellular] -> citrate [cytosol] + 2 Na+ [cytosol]. HMR_5995, encoded by ENSIPUG00000008542 or ENSIPUG00000015653.
- citrate [extracellular] + 3 Na+ [extracellular] -> citrate [cytosol] + 3 Na+ [cytosol]. HMR_5996, encoded by ENSIPUG00000005481 or ENSIPUG00000005823. PMID 12739168, 12915942.
- citrate [extracellular] + 4 Na+ [extracellular] -> citrate [cytosol] + 4 Na+ [cytosol]. HMR_5997, encoded by ENSIPUG00000004243 or ENSIPUG00000009531. PMID 12915942.
- Na+ [extracellular] + Pi [extracellular] -> Na+ [cytosol] + Pi [cytosol]. HMR_6057, encoded by ENSIPUG00000019972 or ENSIPUG00000020634 or ENSIPUG00000023388. PMID 12811560.
- prostaglandin F2alpha [extracellular] -> prostaglandin F2alpha [cytosol]. HMR_6247, encoded by ENSIPUG00000014975 or ENSIPUG00000019012 or ENSIPUG00000020774 or ENSIPUG00000021152. PMID 12883891, 12856180, 11023036, 1554704, 18021224, 4553030, 793184, 8725559, 8781017, 12739169.
- bilirubin-bisglucuronoside [cytosol] <-> bilirubin-bisglucuronoside [extracellular]. HMR_6250, encoded by ENSIPUG00000014359 or ENSIPUG00000019012 or ENSIPUG00000021152. PMID 12883891, 12856180, 11023036, 1554704, 18021224, 4553030, 793184, 8725559, 8781017, 12739169.
- thromboxane B2 [cytosol] <-> thromboxane B2 [extracellular]. HMR_6253, encoded by ENSIPUG00000014359 or ENSIPUG00000019012 or ENSIPUG00000021152. PMID 12883891, 12856180, 11023036, 1554704, 18021224, 4553030, 793184, 8725559, 8781017, 12739169.
- reverse triiodthyronine [cytosol] <-> reverse triiodthyronine [extracellular]. HMR_6257, encoded by ENSIPUG00000010663 or ENSIPUG00000014362. PMID 12883891, 12856180, 11023036, 1554704, 18021224, 4553030, 793184, 8725559, 8781017, 12739169.
- bilirubin-monoglucuronoside [cytosol] <-> bilirubin-monoglucuronoside [extracellular]. HMR_6258, encoded by ENSIPUG00000014359 or ENSIPUG00000019012 or ENSIPUG00000021152. PMID 12883891, 12856180, 11023036, 1554704, 18021224, 4553030, 793184, 8725559, 8781017, 12739169.
- prostaglandin D2 [extracellular] -> prostaglandin D2 [cytosol]. HMR_6266, encoded by ENSIPUG00000014975. PMID 12883891, 12856180, 11023036, 1554704, 18021224, 4553030, 793184, 8725559, 8781017, 12739169.
- ATP [cytosol] + H2O [cytosol] + lipoic acid [extracellular] + 2 Na+ [extracellular] -> ADP [cytosol] + H+ [cytosol] + lipoic acid [cytosol] + 2 Na+ [cytosol] + Pi [cytosol]. HMR_6406, encoded by ENSIPUG00000003525 or ENSIPUG00000020613. PMID 16415531.
- alpha-tocotrienol [cytosol] <-> alpha-tocotrienol [extracellular]. HMR_6424, no gene assigned.
- gamma-tocotrienol [extracellular] -> gamma-tocotrienol [cytosol]. HMR_6439, no gene assigned.
- gamma-tocotrienol [cytosol] <-> gamma-tocotrienol [endoplasmic reticulum]. HMR_6440, no gene assigned.
- gamma-tocopherol [cytosol] <-> gamma-tocopherol [extracellular]. HMR_6462, no gene assigned.
- alpha-tocopherol [cytosol] <-> alpha-tocopherol [extracellular]. HMR_6474, encoded by ENSIPUG00000004087 and ENSIPUG00000013335.
- FAD [cytosol] <-> FAD [extracellular]. HMR_6512, encoded by ENSIPUG00000000971 or ENSIPUG00000002829 or ENSIPUG00000004388 or ENSIPUG00000010330 or ENSIPUG00000013461 or ENSIPUG00000014136 or ENSIPUG00000015770 or ENSIPUG00000016005 or ENSIPUG00000017055 or ENSIPUG00000018135 or ENSIPUG00000019361 or ENSIPUG00000022014 or ENSIPUG00000024346 or ENSIPUG00000024348 or ENSIPUG00000025077. PMID 14977409, 17466261.
- hydrogen-cyanide [cytosol] <-> hydrogen-cyanide [extracellular]. HMR_6516, no gene assigned.
- retinol [extracellular] -> retinol [cytosol]. HMR_6628, encoded by (ENSIPUG00000011463 and ENSIPUG00000021911) or ((ENSIPUG00000007321 or ENSIPUG00000008698) and ENSIPUG00000011463 and ENSIPUG00000021911).
- retinol [cytosol] <-> retinol [endoplasmic reticulum]. HMR 6629, no gene assigned.
- benzo[a]pyrene [extracellular] -> benzo[a]pyrene [cytosol]. HMR_7109, no gene assigned.
- naphthalene [extracellular] -> naphthalene [cytosol]. HMR_7111, no gene assigned.
- aflatoxin B1 [extracellular] -> aflatoxin B1 [cytosol]. HMR_7113, no gene assigned.
- trichloroethene [extracellular] -> trichloroethene [cytosol]. HMR_7115, no gene assigned.
- bromobenzene [extracellular] -> bromobenzene [cytosol]. HMR_7117, no gene assigned.
- 7,12-dimethylbenz[a]anthracene [extracellular] -> 7,12-dimethylbenz[a]anthracene [cytosol]. HMR_7119, no gene assigned.
- 4-(n-nitrosomethylamino)-1-(3-pyridyl)-1-butanone [extracellular] -> 4-(n-nitrosomethylamino)-1-(3-pyridyl)-1-butanone [cytosol]. HMR_7121, no gene assigned.
- 1-nitronaphthalene [extracellular] -> 1-nitronaphthalene [cytosol]. HMR_7123, no gene assigned.
- 1,1-dichloroethylene [extracellular] -> 1,1-dichloroethylene [cytosol]. HMR_7125, no gene assigned.
- 1,2-dibromoethane [extracellular] -> 1,2-dibromoethane [cytosol]. HMR_7127, no gene assigned.
- heparan sulfate proteoglycan [Golgi apparatus] -> heparan sulfate proteoglycan [extracellular]. HMR_7223, no gene assigned.
- heparan sulfate proteoglycan [extracellular] -> heparan sulfate proteoglycan [lysosome]. HMR_7224, no gene assigned.
- xylitol [cytosol] <-> xylitol [extracellular]. HMR_7253, no gene assigned.
- keratan sulfate I [Golgi apparatus] -> keratan sulfate I [extracellular]. HMR_7372, no gene assigned.
- keratan sulfate I [extracellular] -> keratan sulfate I [lysosome]. HMR_7374, no gene assigned.
- keratan sulfate II (core 2-linked) [Golgi apparatus] -> keratan sulfate II (core 2-linked) [extracellular]. HMR_7453, no gene assigned.
- keratan sulfate II (core 2-linked) [extracellular] -> keratan sulfate II (core 2-linked) [lysosome]. HMR_7454, no gene assigned.
- keratan sulfate II (core 4-linked) [Golgi apparatus] -> keratan sulfate II (core 4-linked) [extracellular]. HMR_7482, no gene assigned.
- keratan sulfate II (core 4-linked) [extracellular] -> keratan sulfate II (core 4-linked) [lysosome]. HMR_7483, no gene assigned.
- chondroitin sulfate A (GalNAc4S-GlcA) proteoglycan [Golgi apparatus] -> chondroitin sulfate A (GalNAc4S-GlcA) proteoglycan [extracellular]. HMR_7499, encoded by ENSIPUG00000011173 or ENSIPUG00000011209 or ENSIPUG00000021262.
- chondroitin sulfate A (GalNAc4S-GlcA) proteoglycan [extracellular] -> chondroitin sulfate A (GalNAc4S-GlcA) proteoglycan [lysosome]. HMR_7500, no gene assigned.
- chondroitin sulfate B - dermatan sulfate (IdoA2S-GalNAc4S) proteoglycan [Golgi apparatus] -> chondroitin sulfate B - dermatan sulfate (IdoA2S-GalNAc4S) proteoglycan [extracellular]. HMR_7511, no gene assigned.
- chondroitin sulfate B - dermatan sulfate (IdoA2S-GalNAc4S) proteoglycan [extracellular] -> chondroitin sulfate B - dermatan sulfate (IdoA2S-GalNAc4S) proteoglycan [lysosome]. HMR_7512, no gene assigned.
- chondroitin sulfate C (GalNAc6S-GlcA) proteoglycan [Golgi apparatus] -> chondroitin sulfate C (GalNAc6S-GlcA) proteoglycan [extracellular]. HMR_7523, no gene assigned.
- chondroitin sulfate C (GalNAc6S-GlcA) proteoglycan [extracellular] -> chondroitin sulfate C (GalNAc6S-GlcA) proteoglycan [lysosome]. HMR_7524, no gene assigned.
- chondroitin sulfate D (GlcNAc6S-GlcA2S) proteoglycan [Golgi apparatus] -> chondroitin sulfate D (GlcNAc6S-GlcA2S) proteoglycan [extracellular]. HMR_7539, no gene assigned.
- chondroitin sulfate D (GlcNAc6S-GlcA2S) proteoglycan [extracellular] -> chondroitin sulfate D (GlcNAc6S-GlcA2S) proteoglycan [lysosome]. HMR_7540, no gene assigned.
- chondroitin sulfate E (GalNAc4,6diS-GlcA) proteoglycan [Golgi apparatus] -> chondroitin sulfate E (GalNAc4,6diS-GlcA) proteoglycan [extracellular]. HMR_7555, no gene assigned.
- chondroitin sulfate E (GalNAc4,6diS-GlcA) proteoglycan [extracellular] -> chondroitin sulfate E (GalNAc4,6diS-GlcA) proteoglycan [lysosome]. HMR_7556, no gene assigned.
- PA6 [Golgi apparatus] -> PA6 [extracellular]. HMR_7579, no gene assigned.
- PA6 [extracellular] -> PA6 [lysosome]. HMR_7581, no gene assigned.
- n2m2nmasn [Golgi apparatus] <-> n2m2nmasn [extracellular]. HMR_7583, no gene assigned.
- n2m2nmasn [extracellular] -> n2m2nmasn [lysosome]. HMR_7584, no gene assigned.
- 2-acetyl-1-alkyl-sn-glycero-3-phosphocholine [cytosol] <-> 2-acetyl-1-alkyl-sn-glycero-3-phosphocholine [extracellular]. HMR_7608, no gene assigned.
- 1-organyl-2-lyso-sn-glycero-3-phosphocholine [cytosol] <-> 1-organyl-2-lyso-sn-glycero-3-phosphocholine [extracellular]. HMR_7609, no gene assigned.
- 2 ATP [cytosol] + 2 H2O [cytosol] + 3 histamine [cytosol] -> 2 ADP [cytosol] + 2 H+ [cytosol] + 3 histamine [extracellular] + 2 Pi [cytosol]. HMR_7633, encoded by ENSIPUG00000005813 or ENSIPUG00000012691.
- 3 5-hydroxy-L-tryptophan [cytosol] + 2 ATP [cytosol] + 2 H2O [cytosol] -> 3 5-hydroxy-L-tryptophan [extracellular] + 2 ADP [cytosol] + 2 H+ [cytosol] + 2 Pi [cytosol]. HMR_7634, encoded by ENSIPUG00000005813 or ENSIPUG00000012691.
- 3 adrenaline [cytosol] + 2 ATP [cytosol] + 2 H2O [cytosol] -> 2 ADP [cytosol] + 3 adrenaline [extracellular] + 2 H+ [cytosol] + 2 Pi [cytosol]. HMR_7635, encoded by ENSIPUG00000005813 or ENSIPUG00000012691.
- adrenaline [cytosol] <-> adrenaline [extracellular]. HMR_9192, encoded by ENSIPUG00000017239 or ENSIPUG00000019012 or ENSIPUG00000020774 or ENSIPUG00000021152.
- apoC-lys [cytosol] <-> apoC-lys [extracellular]. HMR_7660, no gene assigned.
- 1-methylnicotinamide [cytosol] + ATP [cytosol] + H2O [cytosol] -> 1-methylnicotinamide [extracellular] + ADP [cytosol] + H+ [cytosol] + Pi [cytosol]. HMR_7679, no gene assigned.
- 1-methylnicotinamide [cytosol] <-> 1-methylnicotinamide [extracellular]. HMR_9618, encoded by ENSIPUG00000019012 or ENSIPUG00000020774 or ENSIPUG00000021152.
- cys-gly [extracellular] + 2 H+ [extracellular] -> cys-gly [cytosol] + 2 H+ [cytosol]. HMR_7680, encoded by ENSIPUG00000000464 or ENSIPUG00000018356 or ENSIPUG00000019129 or ENSIPUG00000021568.